Pathway: Citrate cycle (TCA cycle) - Aeropyrum camini
KEGG pathway acj00020
Organism: Aeropyrum camini (Prokaryotes > Archaea > Thermoproteota > Aeropyrum)
Genes are placed on KEGG's reference pathway by orthology. The organism may not use every step.
Only part of this genome's gene assignments is listed here.
Class: Metabolism > Carbohydrate metabolism

The citrate cycle (TCA cycle, Krebs cycle) is an important aerobic pathway for the final steps of the oxidation of carbohydrates and fatty acids. The cycle starts with acetyl-CoA, the activated form of acetate, derived from glycolysis and pyruvate oxidation for carbohydrates and from beta oxidation of fatty acids. The two-carbon acetyl group in acetyl-CoA is transferred to the four-carbon compound of oxaloacetate to form the six-carbon compound of citrate. In a series of reactions two carbons in citrate are oxidized to CO2 and the reaction pathway supplies NADH for use in the oxidative phosphorylation and other metabolic processes. The pathway also supplies important precursor metabolites including 2-oxoglutarate. At the end of the cycle the remaining four-carbon part is transformed back to oxaloacetate. According to the genome sequence data, many organisms seem to lack genes for the full cycle, but contain genes for specific segments.

Citrate cycle, second carbon oxidation, 2-oxoglutarate => oxaloacetate (module M00011, complete in this genome):
1) 2-Oxoglutarate + Enzyme N6-(lipoyl)lysine => [Dihydrolipoyllysine-residue succinyltransferase] S-succinyldihydrolipoyllysine. Reaction R00621 then R03316 or R01700.
2) [Dihydrolipoyllysine-residue succinyltransferase] S-succinyldihydrolipoyllysine <=> Succinyl-CoA + Enzyme N6-(dihydrolipoyl)lysine. Reaction R02570.
3) Enzyme N6-(dihydrolipoyl)lysine <=> Enzyme N6-(lipoyl)lysine. Enzyme N6-(dihydrolipoyl)lysine + NAD+ <=> Enzyme N6-(lipoyl)lysine + NADH + H+ (R07618, EC 1.8.1.4). Catalysed by dihydrolipoyl dehydrogenase: pdhD (ACAM_1046).
  Alternative to steps 1-2: 2-Oxoglutarate <=> Succinyl-CoA. 2 Reduced ferredoxin + Succinyl-CoA + CO2 + 2 H+ <=> 2 Oxidized ferredoxin + 2-Oxoglutarate + CoA (R01197, EC 1.2.7.11, 1.2.7.3). Catalysed by 2-oxoglutarate/2-oxoacid ferredoxin oxidoreductase subunit beta: ACAM_1332.
4) Succinyl-CoA <=> Succinate. ATP + Succinate + CoA <=> ADP + Orthophosphate + Succinyl-CoA (R00405, EC 6.2.1.5). Catalysed by succinyl-CoA synthetase alpha subunit: sucD (ACAM_0694); succinyl-CoA synthetase beta subunit: sucC (ACAM_0693). Alternatively: Succinyl-CoA + Acetate <=> Acetyl-CoA + Succinate (R10343, EC 2.8.3.18). Catalysed by succinyl-CoA:acetate CoA-transferase: ACAM_0233.
5) Succinate <=> Fumarate. Quinone + Succinate <=> Hydroquinone + Fumarate (R02164, EC 1.3.5.1). Catalysed by succinate dehydrogenase flavoprotein subunit: sdhA (ACAM_0622); succinate dehydrogenase iron-sulfur subunit: sdhB (ACAM_0619); succinate dehydrogenase cytochrome b subunit: sdhC (ACAM_0621); succinate dehydrogenase membrane anchor subunit: sdhD (ACAM_0620).
6) Fumarate <=> (S)-Malate. (S)-Malate <=> Fumarate + H2O (R01082, EC 4.2.1.2). Catalysed by fumarate hydratase, class II: fumC (ACAM_1137).
7) (S)-Malate <=> Oxaloacetate. (S)-Malate + NAD+ <=> Oxaloacetate + NADH + H+ (R00342, EC 1.1.1.37). Catalysed by malate dehydrogenase: mdh (ACAM_0497).

Citrate cycle, first carbon oxidation, oxaloacetate => 2-oxoglutarate (module M00010, complete in this genome):
1) Oxaloacetate + Acetyl-CoA <=> Citrate. Citrate + CoA <=> Acetyl-CoA + H2O + Oxaloacetate (R00351, EC 2.3.3.5). Catalysed by 2-methylcitrate synthase: gltA (ACAM_1071).
2) Citrate <=> Isocitrate. Citrate <=> cis-Aconitate + H2O (R01325, EC 4.2.1.3). Catalysed by aconitate hydratase A / 2-methylisocitrate dehydratase: citB (ACAM_1017). Then: Isocitrate <=> cis-Aconitate + H2O (R01900, EC 4.2.1.3). Catalysed by aconitate hydratase A / 2-methylisocitrate dehydratase: citB. Alternatively: Citrate <=> Isocitrate (R01324, EC 4.2.1.3). Catalysed by aconitate hydratase A / 2-methylisocitrate dehydratase: citB.
3) Isocitrate => 2-Oxoglutarate. Isocitrate + NADP+ <=> Oxalosuccinate + NADPH + H+ (R01899, EC 1.1.1.42). Catalysed by isocitrate dehydrogenase: ACAM_0511. Then: Oxalosuccinate <=> 2-Oxoglutarate + CO2 (R00268, EC 1.1.1.42). Catalysed by isocitrate dehydrogenase: ACAM_0511. Alternatively: Isocitrate + NADP+ <=> 2-Oxoglutarate + CO2 + NADPH + H+ (R00267, EC 1.1.1.42). Catalysed by isocitrate dehydrogenase: ACAM_0511.

Pyruvate oxidation, pyruvate => acetyl-CoA (module M00307, complete in this genome):
1) Pyruvate + Thiamin diphosphate => 2-(alpha-Hydroxyethyl)thiamine diphosphate. Pyruvate + Thiamin diphosphate <=> 2-(alpha-Hydroxyethyl)thiamine diphosphate + CO2 (R00014, EC 1.2.4.1). Catalysed by pyruvate dehydrogenase E1 component subunit alpha: pdhA (ACAM_1049); pyruvate dehydrogenase E1 component subunit beta: pdhB (ACAM_1048).
2) 2-(alpha-Hydroxyethyl)thiamine diphosphate + Enzyme N6-(lipoyl)lysine <=> [Dihydrolipoyllysine-residue acetyltransferase] S-acetyldihydrolipoyllysine + Thiamin diphosphate (R03270, EC 1.2.4.1). Catalysed by pyruvate dehydrogenase E1 component subunit alpha: pdhA; pyruvate dehydrogenase E1 component subunit beta: pdhB.
3) [Dihydrolipoyllysine-residue acetyltransferase] S-acetyldihydrolipoyllysine <=> Acetyl-CoA + Enzyme N6-(dihydrolipoyl)lysine. Acetyl-CoA + Enzyme N6-(dihydrolipoyl)lysine <=> CoA + [Dihydrolipoyllysine-residue acetyltransferase] S-acetyldihydrolipoyllysine (R02569, EC 2.3.1.12). Catalysed by pyruvate dehydrogenase E2 component (dihydrolipoyllysine-residue acetyltransferase): pdhC (ACAM_1047).
  Alternative to steps 1-3: Pyruvate => Acetyl-CoA. Pyruvate + CoA + NAD+ <=> Acetyl-CoA + CO2 + NADH + H+ (R00209, EC 1.2.1.104). Catalysed by pyruvate dehydrogenase E1 component subunit alpha: pdhA; pyruvate dehydrogenase E1 component subunit beta: pdhB; dihydrolipoyl dehydrogenase: pdhD; pyruvate dehydrogenase E2 component (dihydrolipoyllysine-residue acetyltransferase): pdhC. Alternatively: 2 Reduced ferredoxin + Acetyl-CoA + CO2 + 2 H+ <=> 2 Oxidized ferredoxin + Pyruvate + CoA (R01196, EC 1.2.7.11). Catalysed by 2-oxoglutarate/2-oxoacid ferredoxin oxidoreductase subunit beta: ACAM_1332.
4) Enzyme N6-(dihydrolipoyl)lysine <=> Enzyme N6-(lipoyl)lysine. Reaction R07618 (pdhD), as in step 3 of module M00011.

Further reactions:
  Oxaloacetate => Phosphoenolpyruvate. ATP + Oxaloacetate <=> ADP + Phosphoenolpyruvate + CO2 (R00341, EC 4.1.1.49). Catalysed by phosphoenolpyruvate carboxykinase (ATP): pckA (ACAM_0023).

Modules complete in this genome:
  Citrate cycle, first carbon oxidation, oxaloacetate => 2-oxoglutarate (M00010)
  Citrate cycle, second carbon oxidation, 2-oxoglutarate => oxaloacetate (M00011)
  Gluconeogenesis, oxaloacetate => fructose-6P (M00003)
  Pyruvate oxidation, pyruvate => acetyl-CoA (M00307)
  Methylcitrate cycle (M00982)
